AGORA2 Serratia odorifera DSM 4582: Pyrimidine catabolism
Organism: Serratia odorifera DSM 4582
12 reactions and 8 genes.

1. Cytosine Deaminase (CSND), EC 3.5.4.1
   cytosine + H2O + H+ -> Ammonium + uracil  (cytosol)
   Genes: HMPREF0758_RS04785

2. Pyrimidine-Nucleoside Phosphorylase (Uracil) (PYNP2r), EC 2.4.2.2, 2.4.2.3
   phosphate + Uridine <-> alpha-D-Ribose 1-phosphate + uracil  (cytosol)
   Genes: HMPREF0758_RS07695

3. DUTP Diphosphatase (DUTPDP), EC 3.6.1.-, 3.6.1.23, 3.6.1.9
   dUTP + H2O -> dUMP + H+ + Diphosphate  (cytosol)
   Genes: HMPREF0758_RS06005

4. 5-Nucleotidase (dUMP) (NTD1), EC 3.1.3.5, 3.1.3.89
   dUMP + H2O -> Deoxyuridine + phosphate  (cytosol)
   Genes: (HMPREF0758_RS00625 or HMPREF0758_RS02895) or HMPREF0758_RS02035

5. 5-Methylcytosine aminohydrolase (MCSNAH1r), EC 3.5.4.1
   5-Methylcytosine + H2O + H+ -> Ammonium + Thymine  (cytosol)
   Genes: HMPREF0758_RS04785

6. Thymidine Phosphorylase (TMDPP), EC 2.4.2.2, 2.4.2.4
   phosphate + Thymidine <-> 2-Deoxy-D-ribose 1-phosphate + Thymine  (cytosol)
   Genes: HMPREF0758_RS02880

7. 5-Nucleotidase (UMP) (NTD2), EC 3.1.3.5
   H2O + UMP -> phosphate + Uridine  (cytosol)
   Genes: HMPREF0758_RS00625 or HMPREF0758_RS02895

8. 5-Nucleotidase (dCMP) (NTD3), EC 3.1.3.5, 3.1.3.89
   dCMP + H2O -> Deoxycytidine + phosphate  (cytosol)
   Genes: HMPREF0758_RS00625 or HMPREF0758_RS02895

9. Deoxycytidine Deaminase (DCYTD), EC 3.5.4.5
   Deoxycytidine + H2O + H+ -> Deoxyuridine + Ammonium  (cytosol)
   Genes: HMPREF0758_RS21555

10. 5-Nucleotidase (CMP) (NTD4), EC 3.1.3.5, 3.1.3.91
   CMP + H2O -> Cytidine + phosphate  (cytosol)
   Genes: HMPREF0758_RS00625 or HMPREF0758_RS02895

11. Cytidine Deaminase (CYTD), EC 3.5.4.5
   Cytidine + H2O + H+ -> Ammonium + Uridine  (cytosol)
   Genes: HMPREF0758_RS21555

12. 5-Nucleotidase (dTMP) (NTD5), EC 3.1.3.35, 3.1.3.5, 3.1.3.89
   dTMP + H2O -> phosphate + Thymidine  (cytosol)
   Genes: HMPREF0758_RS00625 or HMPREF0758_RS02895

Genes: HMPREF0758_RS04785, HMPREF0758_RS21555, HMPREF0758_RS06005, HMPREF0758_RS00625, HMPREF0758_RS02895, HMPREF0758_RS02035, HMPREF0758_RS07695, HMPREF0758_RS02880